Organism: Desulfuromonas thiophila. Proteins placed by automatic annotation (unreviewed entries).

Sub-pathway: lipid IV(A) from (3R)-3-hydroxytetradecanoyl-[acyl-carrier-protein] and UDP-N-acetyl-alpha-D-glucosamine
Step 1 of 6: acyl-[acyl-carrier-protein]--UDP-N-acetylglucosamine O-acyltransferase (EC 2.3.1.129). Genes: lpxA (SAMN05661003_10720, A0A1G7BRZ7)
  a (3R)-hydroxyacyl-[ACP] + UDP-N-acetyl-alpha-D-glucosamine = a UDP-3-O-[(3R)-3-hydroxyacyl]-N-acetyl-alpha-D-glucosamine + holo-[ACP] [RHEA:67812]
Step 2 of 6: UDP-3-O-acyl-N-acetylglucosamine deacetylase (EC 3.5.1.108). Genes: lpxC (SAMN05661003_11256, A0A1G7D7I7)
  a UDP-3-O-[(3R)-3-hydroxyacyl]-N-acetyl-alpha-D-glucosamine + H2O = a UDP-3-O-[(3R)-3-hydroxyacyl]-alpha-D-glucosamine + acetate [RHEA:67816]
Step 6 of 6: tetraacyldisaccharide 4'-kinase (EC 2.7.1.130). Genes: lpxK (SAMN05661003_10725, A0A1G7BSB4)
  a lipid A disaccharide + ATP = a lipid IVA + ADP + H(+) [RHEA:67840]

Pathway: lipid IV(A) biosynthesis (glycolipid biosynthesis) in Desulfuromonas thiophila.
